Sulfur metabolism in unclassified Bacteroidales [Alistipes] sp. CAG:435 (metagenomic species pangenome msp_0064)
Subsystem of Gut microbiome atlas model msp_0064, a genome-scale metabolic model of unclassified Bacteroidales [Alistipes] sp. CAG:435 (metagenomic species pangenome msp_0064). It holds 3 reactions.
The model file names no subsystems; reactions are grouped by the subsystem or pathway that their identifiers have in BiGG, VMH, KEGG or MetaCyc, so a group may be only a fragment of its pathway.

- H2O + 3-phosphoadenylylsulfate → Phosphate + H+ + APS in the cytosol. 3'-Phospho-5'-adenylyl sulfate 3'(2')-phosphohydrolase (EC 3.1.3.7), no gene assigned.
- H2O + O2 + S → H+ + Sulfite in the cytosol. Sulfur:oxygen oxidoreductase (EC 1.13.11.18), no gene assigned.
- 6 H+ + Sulfite + 6 Reducedferredoxin → 3 H2O + H2S + 6 Oxidizedferredoxin in the cytosol. Hydrogen-sulfide:ferredoxin oxidoreductase (EC 1.8.7.1), no gene assigned.